UMP biosynthesis via salvage pathway in Nothobranchius furzeri

Class: Pyrimidine metabolism. Proteins placed by automatic annotation (unreviewed entries).

Sub-pathway: UMP from uridine
Step 1 of 1: uridine/cytidine kinase (EC 2.7.1.48). Genes: uckl1a (A0A8C6KU55), UCK2 (A0A8C6L9N7), ZNF512B (A0A8C6MA62)
  uridine + ATP = UMP + ADP + H(+) [RHEA:16825]
  cytidine + ATP = CMP + ADP + H(+) [RHEA:24674]
Step 1 of 1: uridine/cytidine kinase (EC 2.7.1.48). Genes: uckl1a (A0A1A8VD08), UCK1 (A0A8C6KQE7), UCKL1 (A0A8C6L178), UCK2 (A0A8C6LEL8), ZNF512B (A0A8C6MB48)
  cytidine + ATP = CMP + ADP + H(+) [RHEA:24674]
  uridine + ATP = UMP + ADP + H(+) [RHEA:16825]

Sub-pathway: uracil from uridine (phosphorylase route)
Step 1 of 1: uridine phosphorylase (EC 2.4.2.3); pyrimidine-nucleoside phosphorylase (EC 2.4.2.2). Genes: UPP1 (A0A8C6M9Z5), UPP2 (A0A8C6PYP6)
  uridine + phosphate = alpha-D-ribose 1-phosphate + uracil [RHEA:24388]
